Guanine degradation in Ruegeria atlantica

Class: Purine metabolism. Proteins placed by automatic annotation (unreviewed entries).

Sub-pathway: xanthine from guanine
Step 1 of 1: guanine deaminase (EC 3.5.4.3). Genes: guaD (RUM4293_04682, A0A0P1E9D0)
  guanine + H2O + H(+) = xanthine + NH4(+) [RHEA:14665]
